One subsystem of phaeogem Chrysoparadoxa australica, a genome-scale metabolic model of Chrysoparadoxa australica: 3 reactions and 11 genes.

1. RXN-11080
   trans,octacis-decaprenylphospho-β-D-ribofuranose + H+ + FAD => trans,octacis-decaprenylphospho-β-D-erythro-pentofuranosid-2-ulose + FADH2  (cytosol)
   Genes: C_australica_Contig_12337_1_1

2. RXN-6380
   UDP-N-acetyl-α-D-glucosamine + trans,octacis-decaprenyl phosphate => N-acetyl-α-D-glucosaminyl-diphospho-trans,octacis-decaprenol + UMP  (cytosol)
   Genes: (C_australica_Contig_15319_1_1) or (C_australica_Contig_1875_2_1)

3. UDPglucose 4-epimerase
   UDP-α-D-glucose <=> UDP-α-D-galactose  (cytosol)
   Genes: (C_australica_Contig_96_18_2) or (C_australica_Contig_1235_1_1) or (C_australica_Contig_2481_1_1 and C_australica_Contig_10573_1_1) or (C_australica_Contig_681_9_5) or (C_australica_Contig_65_21_1) or (C_australica_Contig_13745_1_1) or (C_australica_Contig_3649_1_1)

Genes: C_australica_Contig_12337_1_1, C_australica_Contig_15319_1_1, C_australica_Contig_1875_2_1, C_australica_Contig_96_18_2, C_australica_Contig_1235_1_1, C_australica_Contig_2481_1_1, C_australica_Contig_10573_1_1, C_australica_Contig_681_9_5, C_australica_Contig_65_21_1, C_australica_Contig_13745_1_1, C_australica_Contig_3649_1_1

Subsystem: mycolyl-arabinogalactan-peptidoglycan complex biosynthesis